DNA replication in Mycobacterium gastri

Class: Genetic information processing. Proteins placed by automatic annotation (unreviewed entries).

Member: ribonucleoside-diphosphate reductase (EC 1.17.4.1). Genes: AWC07_09935 (A0A1X1VCV7), AWC07_08365 (A0A1X1VHK1), AWC07_22930 (A0A1X1VZB0)
  a 2'-deoxyribonucleoside 5'-diphosphate + [thioredoxin]-disulfide + H2O = a ribonucleoside 5'-diphosphate + [thioredoxin]-dithiol [RHEA:23252]
